Naphthalene degradation - Sporosarcina psychrophila
KEGG pathway spsy00626
Organism: Sporosarcina psychrophila (Prokaryotes > Bacteria > Bacilli > Sporosarcina)
Projected from a reference pathway through KEGG orthologs, so not all of it need apply to this organism.
Class: Metabolism > Xenobiotics biodegradation and metabolism

Reactions:
1-Hydroxymethylnaphthalene => 1-Naphthaldehyde. 1-Hydroxymethylnaphthalene + NAD+ <=> 1-Naphthaldehyde + NADH + H+ (R06917, EC 1.1.1.1). Catalysed by S-(hydroxymethyl)glutathione dehydrogenase / alcohol dehydrogenase: AZE41_02070.
(2-Naphthyl)methanol => 2-Naphthaldehyde. (2-Naphthyl)methanol + NAD+ <=> 2-Naphthaldehyde + NADH + H+ (R06927, EC 1.1.1.1). Catalysed by S-(hydroxymethyl)glutathione dehydrogenase / alcohol dehydrogenase: AZE41_02070.
